Organism: Zoysia japonica

Inferred computationally, by protein orthology, from the curated rice pathway; names of forms and residue numbers follow that pathway's proteins.

Steps in order:

Reaction 1: S-methyl-L-methionine+L-homocysteine->L-methionine
Reaction: LHCYS + SMM => L-Met
Takes place in: cytosol
Enzyme or catalyst: Zjn_sc00002.1.g09970.1.sm.mkhc, S-adenosylmethionine-homocysteine S-methyltransferase activity (EC 2.1.1.10)
Where:
  LHCYS = L-homocysteine
  SMM = S-methyl-L-methionine zwitterion
  L-Met = L-methionine zwitterion
Follows, from another pathway: cystathionine beta-lyase
Next: step 2

Reaction 2: Methionine S-methyltransferase
Reaction: L-Met + AdoMet => AdoHcy + SMM
Takes place in: cytosol
Enzyme or catalyst: Zjn_sc00016.1.g06560.1.sm.mkhc, methionine S-methyltransferase activity (EC 2.1.1.12)
Where:
  AdoMet = S-adenosyl-L-methionine zwitterion
  AdoHcy = S-adenosyl-L-homocysteine zwitterion
Next: step 1

Members (2): Zjn_sc00002.1.g09970.1.sm.mkhc, Zjn_sc00016.1.g06560.1.sm.mkhc

Name of the pathway: S-methylmethionine cycle
Plant Reactome R-ZJA-1119349; GO: S-methylmethionine cycle (GO:0033528)

Part of: Amino acid metabolism